755172.32 (emmamglass/ProbioticsAndWomensHealth): fatty acid beta-oxidation II (peroxisome)
Organism: Aedoeadaptatus coxii
3 reactions and 7 genes.
The model file names no subsystems; reactions are grouped by the subsystem or pathway that their identifiers have in BiGG, VMH, KEGG or MetaCyc, so a group may be only a fragment of its pathway.
Gene identifiers with a prefix, such as cazo:G3A45_00360, appear to be sequence matches in KEGG and can belong to other species.

- Hexanoyl-CoA + O2 => (2E)-Hexenoyl-CoA + H2O2 in the cytosol. Acyl-Coa Oxidase (EC 1.3.3.6), encoded by cazo:G3A45_00360 or ctc:CTC_01387 or fnu:FN1424 or elm:ELI_3771 or dalk:DSCA_58830 or piv:NCTC13079_01051 or gha:NCTC10459_00681.
- Myristoyl-CoA + O2 => (2E)-Tetradecenoyl-CoA + H2O2 in the cytosol. Acyl-Coa Oxidase (EC 1.3.3.6), encoded by dalk:DSCA_58830.
- O2 + Palmitoyl-CoA => (2E)-Hexadecenoyl-CoA + H2O2 in the cytosol. Acyl-Coa Oxidase (EC 1.3.3.6), encoded by dalk:DSCA_58830.